Organism: Balaenoptera musculus. Proteins placed by automatic annotation (unreviewed entries).

Member: 4-hydroxybenzoate polyprenyltransferase (EC 2.5.1.39). Genes: UBIAD1 (A0A8B8VW68)
  menadiol + (2E,6E,10E)-geranylgeranyl diphosphate = menaquinol-4 + diphosphate [RHEA:74083]
  all-trans-decaprenyl diphosphate + 4-hydroxybenzoate = 4-hydroxy-3-(all-trans-decaprenyl)benzoate + diphosphate [RHEA:44564]

Pathway: menaquinone biosynthesis (quinol/quinone metabolism) in Balaenoptera musculus.
